MapMan bin: Protein translocation > endoplasmic reticulum > co-translational insertion system > SRP (signal recognition particle) complex > component SRP14
Species: Panicum hallii
Database: MapMan bin assignment (PLAZA 5.0)
Identifier: 23.3.1.1.4
Parent bin: Protein translocation > endoplasmic reticulum > co-translational insertion system > SRP (signal recognition particle) complex

Genes assigned to this bin (1):
- Pahal.7G296700
